# Cellular respiration > oxidative phosphorylation > NADH dehydrogenase complex > non-core modules > component NduFS4

Organism: Carica papaya
Source: MapMan bin assignment (PLAZA 5.0)

Genes assigned to this bin (2):
- Cpa.g.sc142.36
- Cpa.g.sc6.9

Identifier: 2.4.1.4.3
Parent bin: Cellular respiration > oxidative phosphorylation > NADH dehydrogenase complex > non-core modules
